A KEGG organism pathway
Organism: Burkholderia metallica (Prokaryotes > Bacteria > Betaproteobacteria > Burkholderia)
Projected from a reference pathway through KEGG orthologs, so not all of it need apply to this organism.

Interactions and regulation (reference wiring, genes placed by orthology):
- WJ16_06820 [fimA] group (WJ16_06820 [fimA], WJ16_08085 [fimA], WJ16_08155 [fimA], WJ16_20860 [fimA], WJ16_20880 [fimA], WJ16_20910 [fimA]) is linked to Heparin (relation type not given).

Genes:
- WJ16_06225: hemolysin activation/secretion protein [K07326]
- WJ16_06820: hypothetical protein [K07345]
- WJ16_08085: fimbrial protein [K07345]
- WJ16_08155: fimbrial protein [K07345]
- WJ16_20860: fimbrial protein [K07345]
- WJ16_20880: fimbrial protein [K07345]
- WJ16_20910: fimbrial protein [K07345]
- WJ16_05925: fimbrial protein [K07347]
- WJ16_08095: usher protein [K07347]
- WJ16_20870: fimbrial protein [K07347]
- WJ16_20900: fimbrial protein [K07347]
- WJ16_06380: channel protein TolC [K12340]
- WJ16_28060: RND transporter [K12340]

This pathway is Pertussis - Burkholderia metallica.
KEGG pathway bmec05133
Class: Human Diseases > Infectious disease: bacterial
